Complex: Predicted complex GADL1-OR7A5-SLC25A42-UBE4B and others
Organism: Homo sapiens
Complex Portal accession: CPX-21218

Components:
1. UBE4B (Ubiquitin conjugation factor E4 B, UniProt O95155)
2. OR7A5 (Olfactory receptor 7A5, UniProt Q15622)
3. GADL1 (Acidic amino acid decarboxylase GADL1, UniProt Q6ZQY3)
4. SLC25A42 (Mitochondrial coenzyme A transporter SLC25A42, UniProt Q86VD7)
5. UBL7 (Ubiquitin-like protein 7, UniProt Q96S82)

hu.MAP: huMAP3_12656.1
Evidence: machine learning method evidence used in automatic assertion (ECO:0008004)